Organism: Zea mays CML103
Source: MaizeGDB_E2P2_CML103 E2P2 pathway table (computationally predicted pathway/genome database)

Reaction steps:
1. chlorophyll a + 3 H+ => pheophytin a + Mg2+ (EC 4.99.1.10)
   no enzyme is linked to this step in the database
2. pheophytin a + H2O => pheophorbide a + phytol + 2 H+ (EC 3.1.1.14)
   enzyme: chlorophyllase, encoded by Zm00021ab039270, Zm00021ab048230, Zm00021ab312330
3. pheophorbide a + dioxygen + 2 reduced ferredoxin [iron-sulfur] cluster + 2 H+ => epoxypheophorbide a + H2O + 2 oxidized ferredoxin [iron-sulfur] cluster
   no enzyme is linked to this step in the database
4. epoxypheophorbide a + H2O => red chlorophyll catabolite (spontaneous)
5. red chlorophyll catabolite + 2 reduced ferredoxin [iron-sulfur] cluster + 2 H+ => primary fluorescent chlorophyll catabolite + 2 oxidized ferredoxin [iron-sulfur] cluster (EC 1.3.7.12)
   enzyme: red chlorophyll catabolite reductase, encoded by Zm00021ab028040

Genes (4): Zm00021ab039270, Zm00021ab048230, Zm00021ab312330, Zm00021ab028040

Pathway name: chlorophyll a degradation II

Identifier: PWY-6927
Pathway class: Chlorophyll a Degradation
Linked pathways: chlorophyll a -> chlorophyll cycle
Evidence in the reference record: computational

Summary (from the reference record of this pathway):
General Background Chlorophyll degradation, corresponding to the loss of green color, is an integral part of leaf senescence and fruit ripening [PMID 16113212, 15012204, 10767575, 12675736]. Chlorophyll degradation may follow one of two routes, likely depending on the physiogical context in which it occurs. This pathway, chlorophyll a degradation II, begins in the chloroplast and may be the primary route for chlorophyll degradation in senescing leaves in Arabidopsis thaliana col and other species, such as broccoli (Brassica oleracea) [PMID 19304936, 20727617]. Meanwhile, the chlorophyll a degradation I pathway may be cytosolic and may operate during fruit senescence and in response to pathogens and wounding [PMID 15598807, 18633118]. Both of these pathways appear to lead to the production of a colourless, blue-fluorescing intermediate (primary fluorescent chlorophyll catabolite or pFCC) via the formation of a red chlorophyll catabolite (RCC). Following export of pFCC from the chloroplast, the final steps of chlorophyll catabolism are species-specific and involve a diversity of modifications of pFCC before the catabolites are finally stored in the vacuole in the form of a nonfluorescent chlorophyll catabolite, or NCCs [PMID 15012204, 16448336]. NCCs share a common tetrapyrrolic skeleton with an oxygenolytically opened porphyrin macrocycle, with peripheral, species-specific modification at several side chains within different NCCs. The final conversion of modified FCCs to NCCs is a non-enzymatic reaction catalyzed by the acidic vacuolar pH. About This Pathway In this route of chlorophyll degradation, the magnesium is removed from chlorophyll a prior to the dephytylation step. The first enzyme in this pathway has not been discovered to date, but the pheophyinase (PPH) enzyme catalyzing the second reaction in Arabidopsis thaliana col has been identified and characterized [PMID 19304936]. Evidence for this alternative route was collected after it was observed that the two chlorophyllases that catalyze the first step of the chlorophyll a degradation I variant pathway are not required for chlorophyll breakdown during leaf senescence in Arabidopsis thaliana col [PMID 17996203]. It was also noted that PPH transcript levels are upregulated in senescing Arabidopsis leaves [PMID 19304936]. The next two steps, which are shared by both variant pathways, are decisive in the loss of green colour. The ring-opening of, and production of the first identifiable colourless product pFCC from pheophorbide a requires two proteins from gerontoplasts membranes and stroma. Opening of the ring through oxygenolysis of pheophorbide a is catalyzed by the membrane-localized, nonheme iron-containing monooxygenase, pheophorbide a oxygenase (PaO) which yields red bilin RCC. This compound is channeled to RCCR which further reduces it to form pFCC. Both enzymes use reduced ferredoxin as immediate electron donor [PMID 15012204].
